MapMan bin: RNA processing > RNA modification > mRNA methylation > N6-methyladenosine demethylation > demethylase (ALKBH10)
Species: Solanum lycopersicum
Database: MapMan bin assignment (PLAZA 5.0)
Identifier: 16.5.8.3.2
Parent bin: RNA processing > RNA modification > mRNA methylation > N6-methyladenosine demethylation

Genes assigned to this bin (2):
- LOC101258968 (RNA demethylase ALKBH10B-like)
- LOC101267646 (RNA demethylase ALKBH10B)
